Organism: Allobranchiibius GilTou73, genome GCF_021391335.1 (Actinomycetota); 5 of 8 orthologous groups of one pathway present.

- dxs, Deoxyxylulose-5-phosphate synthase (COG1154; EC 2.2.1.7): LVQ62_RS10830 (WP_233761549.1, 623 aa), LVQ62_RS17060 (WP_233763361.1, 603 aa)
- pdxK, Pyridoxal/pyridoxine/pyridoxamine kinase (COG2240; EC 2.7.1.35): LVQ62_RS03085 (WP_233764828.1, 281 aa)
- pdxH, Pyridoxine/pyridoxamine 5'-phosphate oxidase (COG0259; EC 1.4.3.5): LVQ62_RS00465 (WP_208051496.1, 228 aa)
- SNZ1, Pyridoxal 5'-phosphate synthase subunit PdxS (COG0214; EC 4.3.3.6): LVQ62_RS11720 (WP_179481008.1, 306 aa)
- SNZ2, Pyridoxal 5'-phosphate synthase subunit PdxT (glutamine amidotransferase) (COG0311; EC 4.3.3.6): LVQ62_RS13195 (WP_233762239.1, 207 aa)
Not found in this genome: PdxB (COG1052), pdxA (COG1995), pdxJ (COG0854)

Pathway or system: Pyridoxal phosphate biosynthesis.
